A KEGG organism pathway
Organism: Prosthecochloris sp. GSB1 (Prokaryotes > Bacteria > Chlorobiota > Prosthecochloris)
Projected from a reference pathway through KEGG orthologs, so not all of it need apply to this organism.

[Reaction sequence 1 (genes listed for only part of it)]
1) Tetrahydrofolate <=> 5,10-Methylenetetrahydrofolate. 5,10-Methylenetetrahydrofolate + Glycine + H2O <=> Tetrahydrofolate + L-Serine (R00945, EC 2.1.2.1). Catalysed by glycine hydroxymethyltransferase: glyA (CHL67_08750).
2) 5,10-Methylenetetrahydrofolate <=> 5,10-Methenyltetrahydrofolate. 5,10-Methylenetetrahydrofolate + NADP+ <=> 5,10-Methenyltetrahydrofolate + NADPH (R01220, EC 1.5.1.5). Catalysed by methylenetetrahydrofolate dehydrogenase (NADP+) / methenyltetrahydrofolate cyclohydrolase: CHL67_05465.
3) 5,10-Methenyltetrahydrofolate <=> 10-Formyltetrahydrofolate. 5,10-Methenyltetrahydrofolate + H2O <=> 10-Formyltetrahydrofolate + H+ (R01655, EC 3.5.4.9). Catalysed by methylenetetrahydrofolate dehydrogenase (NADP+) / methenyltetrahydrofolate cyclohydrolase: CHL67_05465.
4) 10-Formyltetrahydrofolate <=> Tetrahydrofolate. Reaction R00943. No gene is listed for this step.

[Further reactions]
* 5-Methyltetrahydrofolate <=> Tetrahydrofolate. 5-Methyltetrahydrofolate + L-Homocysteine <=> Tetrahydrofolate + L-Methionine (R00946, EC 2.1.1.13). Catalysed by 5-methyltetrahydrofolate--homocysteine methyltransferase: CHL67_10085.
* Tetrahydrofolate <=> 5,10-Methylenetetrahydrofolate. [Protein]-S8-aminomethyldihydrolipoyllysine + Tetrahydrofolate <=> Dihydrolipoylprotein + 5,10-Methylenetetrahydrofolate + Ammonia (R04125, EC 2.1.2.10). Catalysed by glycine cleavage system T protein (aminomethyltransferase): gcvT (CHL67_09685).
* 5,10-Methylenetetrahydrofolate <=> Tetrahydrofolate. 5,10-Methylenetetrahydrofolate + dUMP + NADPH + H+ <=> Tetrahydrofolate + dTMP + NADP+ (R06613, EC 2.1.1.148). Catalysed by thymidylate synthase (FAD): CHL67_09785.
* 5,10-Methylenetetrahydrofolate => 5-Methyltetrahydrofolate. 5-Methyltetrahydrofolate + NAD+ <=> 5,10-Methylenetetrahydrofolate + NADH + H+ (R07168, EC 1.5.1.54). Catalysed by methylenetetrahydrofolate reductase (NADH): metF (CHL67_03920).
* 5,10-Methenyltetrahydrofolate => Folinic acid. Folinic acid <=> 5,10-Methenyltetrahydrofolate + H2O (R02300, EC 2.1.2.10). Catalysed by glycine cleavage system T protein (aminomethyltransferase): gcvT.
* Folinic acid => 5,10-Methenyltetrahydrofolate. ATP + Folinic acid + H+ <=> ADP + Orthophosphate + 5,10-Methenyltetrahydrofolate (R02301, EC 6.3.3.2). Catalysed by 5-formyltetrahydrofolate cyclo-ligase: CHL67_06175.
* 5,10-Methenyltetrahydrofolate => Tetrahydrofolate. 5'-Phosphoribosylglycinamide + 5,10-Methenyltetrahydrofolate + H2O <=> 5'-Phosphoribosyl-N-formylglycinamide + Tetrahydrofolate (R04326, EC 2.1.2.2). Catalysed by phosphoribosylglycinamide formyltransferase 1: CHL67_02725.
* 10-Formyltetrahydrofolate => Tetrahydrofolate. 10-Formyltetrahydrofolate + H2O <=> Formate + Tetrahydrofolate (R00944, EC 3.5.1.10). Catalysed by formyltetrahydrofolate deformylase: purU (CHL67_08110).
* 10-Formyltetrahydrofolate => Tetrahydrofolate. L-Methionyl-tRNA + 10-Formyltetrahydrofolate <=> Tetrahydrofolate + N-Formylmethionyl-tRNA (R03940, EC 2.1.2.9). Catalysed by methionyl-tRNA formyltransferase: CHL67_03415.
* 10-Formyltetrahydrofolate <=> Tetrahydrofolate. 10-Formyltetrahydrofolate + 5'-Phosphoribosylglycinamide <=> Tetrahydrofolate + 5'-Phosphoribosyl-N-formylglycinamide (R04325, EC 2.1.2.2). Catalysed by phosphoribosylglycinamide formyltransferase 1: CHL67_02725.
* 10-Formyltetrahydrofolate <=> Tetrahydrofolate. 10-Formyltetrahydrofolate + 1-(5'-Phosphoribosyl)-5-amino-4-imidazolecarboxamide <=> Tetrahydrofolate + 1-(5'-Phosphoribosyl)-5-formamido-4-imidazolecarboxamide (R04560, EC 2.1.2.3). Catalysed by phosphoribosylaminoimidazolecarboxamide formyltransferase / IMP cyclohydrolase: CHL67_02730.

This pathway is One carbon pool by folate - Prosthecochloris sp. GSB1.
KEGG pathway pros00670
Class: Metabolism > Metabolism of cofactors and vitamins

[Modules complete in this genome]
* Glycine cleavage system (M00621)
